Path2Models BMID000000141080: C5-Branched dibasic acid metabolism
Organism: Picrophilus torridus (strain ATCC 700027 / DSM 9790 / JCM 10055 / NBRC 100828)
5 reactions and 8 genes.
The model assigns no subsystems; reactions are grouped by the KEGG pathway of their KEGG reaction, so a group may be only a fragment of its pathway. Arrows are two-way because the pipeline did not curate directions.

1. R03898 (MNXR15483_i), EC 4.2.1.35
   H2O + citraconate(2-) <-> D-erythro-3-methylmalate(2-)  (intracellular)
   Genes: PTO0911 or PTO0912 or PTO1464 or PTO1465

2. (2R,3S)-3-methylmalate:NAD+ oxidoreductase (MNXR14719_i), EC 1.1.1.85, 1.1.1.n5
   NADH(2-) + CO(2) + 2-oxobutanoate <-> D-erythro-3-methylmalate(2-) + NAD(+)  (intracellular)
   Genes: PTO0910

3. (R)-2-Methylmalate hydro-lyase (MNXR7636_i), EC 4.2.1.35
   H2O + citraconate(2-) <-> D-citramalate(2-)  (intracellular)
   Genes: PTO0911 or PTO0912 or PTO1464 or PTO1465

4. pyruvate:pyruvate acetaldehydetransferase (decarboxylating) (MNXR392_i), EC 2.2.1.6, 4.1.3.18
   H(+) + 2 pyruvate <-> CO(2) + 2-acetyllactate  (intracellular)
   Genes: PTO1075

5. Itaconate:CoA ligase (ADP-forming) (MNXR3139_i), EC 6.2.1.5
   CoA + itaconate(2-) + ATP <-> itaconyl-CoA(5-) + ADP + phosphate  (intracellular)
   Genes: PTO1002 or PTO1003

Genes: PTO0911, PTO0912, PTO1464, PTO1465, PTO0910, PTO1075, PTO1002, PTO1003